EMBL GEMs Rhodanobacter fulvus Jip2: Transport
Organism: Rhodanobacter fulvus Jip2
50 reactions and 34 genes.
The model file names no subsystems; reactions are grouped by the subsystem or pathway that their identifiers have in BiGG, VMH, KEGG or MetaCyc, so a group may be only a fragment of its pathway.

reaction | equation | compartment | EC | gene rule | PMID
2PGLYCt6: 2 Phosphoglycolate transport inout via proton symport | H+ [extracellular space] + 2-Phosphoglycolate [extracellular space] <=> 2-Phosphoglycolate [cytosol] + H+ [cytosol] | several | - | - | -
ACTNabc: Acetoin transport via ABC system | ATP [cytosol] + H2O [cytosol] + R Acetoin [extracellular space] => ADP [cytosol] + H+ [cytosol] + Phosphate [cytosol] + R Acetoin [cytosol] | several | - | - | -
ADNt2: Adenosine transport in via proton symport | Adenosine [extracellular space] + H+ [extracellular space] => Adenosine [cytosol] + H+ [cytosol] | several | - | WP_007081511.1 | -
ARBt2r: L-arabinose transport via proton symport | L-Arabinose [extracellular space] + H+ [extracellular space] <=> L-Arabinose [cytosol] + H+ [cytosol] | several | - | WP_007081206.1 or WP_007081441.1 | -
ASPt2r: L aspartate reversible transport via proton symport | L-Aspartate [extracellular space] + H+ [extracellular space] <=> L-Aspartate [cytosol] + H+ [cytosol] | several | - | WP_007079663.1 | -
CA2abc1: Calcium efflux  via ABC system | ATP [cytosol] + Calcium [cytosol] + H2O [cytosol] => ADP [cytosol] + H+ [cytosol] + Phosphate [cytosol] + Calcium [extracellular space] | several | 3.6.3, 3.6.3.8 | WP_007080411.1 | -
CD2abc1: Cadmium transport out via ABC system | ATP [cytosol] + Cadmium [cytosol] + H2O [cytosol] => ADP [cytosol] + H+ [cytosol] + Phosphate [cytosol] + Cadmium [extracellular space] | several | 3.6.3.46 | WP_007080860.1 | -
CD2t4: Cadminum transport out via antiport | Cadmium [cytosol] + H+ [extracellular space] + Potassium [extracellular space] => H+ [cytosol] + Potassium [cytosol] + Cadmium [extracellular space] | several | - | WP_007080857.1 | -
CITt11: Citrate transport in via Mn complex | Citrate [extracellular space] + H+ [extracellular space] + Mn2+ [extracellular space] => Citrate [cytosol] + H+ [cytosol] + Mn2+ [cytosol] | several | - | - | -
COBALTt5: Cobalt (Co+2) transport via diffusion (extracellular to cytoplasm) | Co2+ [cytosol] <=> Co2+ [extracellular space] | several | - | WP_007082288.1 | -
CRO4t3: Chromate transport out via proton antiport | H+ [extracellular space] + Chromate [cytosol] => H+ [cytosol] + Chromate [extracellular space] | several | - | - | -
Cut1: Copper export via ATPase | ATP [cytosol] + Cu2+ [cytosol] + H2O [cytosol] => ADP [cytosol] + H+ [cytosol] + Phosphate [cytosol] + Cu2+ [extracellular space] | several | 3.6.3.4 | WP_050982393.1 or WP_083838926.1 | -
CYTDt2: Cytidine transport in via proton symport | Cytidine [extracellular space] + H+ [extracellular space] => Cytidine [cytosol] + H+ [cytosol] | several | - | WP_007081511.1 | -
DACTt3: Diacetyl transport out via proton antiport | H+ [extracellular space] + Diacetyl [cytosol] => H+ [cytosol] + Diacetyl [extracellular space] | several | - | - | -
DALAt2r: D-alanine transport via proton symport | D-Alanine [extracellular space] + H+ [extracellular space] <=> D-Alanine [cytosol] + H+ [cytosol] | several | - | WP_007080690.1 | -
DDCAt2pp: Dodecanoate transport via proton symport | Dodecanoate (n-C12:0) [periplasm] + H+ [periplasm] => Dodecanoate (n-C12:0) [cytosol] + H+ [cytosol] | several | - | WP_007079783.1 | -
DEXTRINt2: Dextrin transport in via proton symport | H+ [extracellular space] + Dextrin [extracellular space] => H+ [cytosol] + Dextrin [cytosol] | several | - | - | -
DSERt2: D-serine transport via proton symport | H+ [extracellular space] + D-Serine [extracellular space] <=> H+ [cytosol] + D-Serine [cytosol] | several | - | WP_007080690.1 | -
GALCTNt2r: D-galactonate transport via proton symport, reversible | D-Galactonate [extracellular space] + H+ [extracellular space] <=> D-Galactonate [cytosol] + H+ [cytosol] | several | - | - | -
GALt2: D galactose transport in via proton symport | D-Galactose [extracellular space] + H+ [extracellular space] => D-Galactose [cytosol] + H+ [cytosol] | several | - | WP_007080510.1 or WP_007081235.1 | -
GALURt2r: D-galacturonate transport via proton symport, reversible | D-Galacturonate [extracellular space] + H+ [extracellular space] <=> D-Galacturonate [cytosol] + H+ [cytosol] | several | - | WP_007082314.1 | -
GLCNt2r: D-gluconate transport via proton symport, reversible | D-Gluconate [extracellular space] + H+ [extracellular space] <=> D-Gluconate [cytosol] + H+ [cytosol] | several | - | WP_007081491.1 | -
GLCURt2r: D-glucuronate transport via proton symport, reversible | D-Glucuronate [extracellular space] + H+ [extracellular space] <=> D-Glucuronate [cytosol] + H+ [cytosol] | several | - | WP_007082314.1 | -
GLUt2r: L glutamate transport via proton symport  reversible | L-Glutamate [extracellular space] + H+ [extracellular space] <=> L-Glutamate [cytosol] + H+ [cytosol] | several | - | WP_007079663.1 | -
GLUt4: Na+/glutamate symport | L-Glutamate [extracellular space] + Sodium [extracellular space] => L-Glutamate [cytosol] + Sodium [cytosol] | several | - | WP_007079663.1 | -
HDCAt2: Hexadecanoate transport via proton symport | H+ [extracellular space] + Hexadecanoate (n-C16:0) [extracellular space] => H+ [cytosol] + Hexadecanoate (n-C16:0) [cytosol] | several | - | WP_007081337.1 | -
HDCAt2pp: Hexadecanoate transport via proton symport | H+ [periplasm] + Hexadecanoate (n-C16:0) [periplasm] => H+ [cytosol] + Hexadecanoate (n-C16:0) [cytosol] | several | - | WP_007081337.1 or WP_007082149.1 | -
INSt2: Inosine transport in via proton symport | H+ [extracellular space] + Inosine [extracellular space] => H+ [cytosol] + Inosine [cytosol] | several | - | WP_007081511.1 | -
MALt10: Malate HNa lactate antiporter | L-Lactate [cytosol] + Sodium [cytosol] + 2 H+ [extracellular space] + L-Malate [extracellular space] => 2 H+ [cytosol] + L-Malate [cytosol] + L-Lactate [extracellular space] + Sodium [extracellular space] | several | - | - | -
MALTHPabc | ATP [cytosol] + H2O [cytosol] + Maltoheptaose [extracellular space] => ADP [cytosol] + H+ [cytosol] + Maltoheptaose [cytosol] + Phosphate [cytosol] | several | - | - | -
METabc: L-methionine transport via ABC system | ATP [cytosol] + H2O [cytosol] + L-Methionine [extracellular space] => ADP [cytosol] + H+ [cytosol] + L-Methionine [cytosol] + Phosphate [cytosol] | several | - | WP_007079839.1 and WP_007079840.1 and WP_007079841.1 | -
MGt5: Magnesium transport in/out via permease (no H+) | Magnesium [extracellular space] => Magnesium [cytosol] | several | - | WP_007082288.1 or WP_007082764.1 | -
NIabc: Nickel transport via ABC system | ATP [cytosol] + H2O [cytosol] + Nickel [extracellular space] => ADP [cytosol] + H+ [cytosol] + Nickel [cytosol] + Phosphate [cytosol] | several | 3.6.3.24 | - | -
NO3t2: Nitrate transport in via proton symport | H+ [extracellular space] + Nitrate [extracellular space] => H+ [cytosol] + Nitrate [cytosol] | several | - | WP_007080905.1 | -
OCDCAt2: Octadecanoate transport via proton symport | H+ [extracellular space] + Octadecanoate (n-C18:0) [extracellular space] => H+ [cytosol] + Octadecanoate (n-C18:0) [cytosol] | several | - | WP_007081337.1 | -
OCDCAt2pp: Octadecanoate transport via proton symport | H+ [periplasm] + Octadecanoate (n-C18:0) [periplasm] => H+ [cytosol] + Octadecanoate (n-C18:0) [cytosol] | several | - | WP_040670545.1 | -
OCDCEAt2pp: Octadecenoate transport via proton symport | H+ [periplasm] + Octadecenoate (n-C18:1) [periplasm] => H+ [cytosol] + Octadecenoate (n-C18:1) [cytosol] | several | - | WP_040670545.1 | -
PIabc: Phosphate transport via ABC system | ATP [cytosol] + H2O [cytosol] + Phosphate [extracellular space] => ADP [cytosol] + H+ [cytosol] + 2 Phosphate [cytosol] | several | 3.6.3.27 | WP_007082685.1 and WP_007082686.1 and WP_007082687.1 and WP_007082688.1 | -
RAFFINt2: Raffinose transport in via proton symport | H+ [extracellular space] + Raffinose [extracellular space] => H+ [cytosol] + Raffinose [cytosol] | several | - | - | -
SKMt2 | H+ [extracellular space] + Shikimate [extracellular space] <=> H+ [cytosol] + Shikimate [cytosol] | several | - | WP_007081900.1 | -
SO4t2: Sulfate transport in via proton symport | H+ [extracellular space] + Sulfate [extracellular space] => H+ [cytosol] + Sulfate [cytosol] | several | - | WP_007081483.1 or WP_007082832.1 | -
St: Sulfur diffusion | Sulfur [extracellular space] <=> Sulfur [cytosol] | several | - | none (spontaneous) | -
THMDt2: Thymidine transport in via proton symport | H+ [extracellular space] + Thymidine [extracellular space] => H+ [cytosol] + Thymidine [cytosol] | several | - | WP_007081511.1 | -
TTDCAt2: Tetradecanoate transport via proton symport | H+ [extracellular space] + Tetradecanoate (n-C14:0) [extracellular space] => H+ [cytosol] + Tetradecanoate (n-C14:0) [cytosol] | several | - | WP_007081337.1 | -
TTDCAt2pp: Tetradecanoate transport via proton symport | H+ [periplasm] + Tetradecanoate (n-C14:0) [periplasm] => H+ [cytosol] + Tetradecanoate (n-C14:0) [cytosol] | several | - | WP_007079783.1 | -
URATEt_1: Urate permease | H+ [extracellular space] + Urate [extracellular space] <=> H+ [cytosol] + Urate [cytosol] | several | - | - | -
XYLabc: D-xylose transport via ABC system | ATP [cytosol] + H2O [cytosol] + D-Xylose [extracellular space] => ADP [cytosol] + H+ [cytosol] + Phosphate [cytosol] + D-Xylose [cytosol] | several | - | WP_007080277.1 and WP_007080278.1 and WP_007080279.1 | -
XYLANabc: Oligo-xylan ABC transport | ATP [cytosol] + H2O [cytosol] + Xylan (4 backbone units, 1 glcur side chain) [extracellular space] => ADP [cytosol] + H+ [cytosol] + Phosphate [cytosol] + Xylan (4 backbone units, 1 glcur side chain) [cytosol] | several | - | - | -
CITt15: Citrate transport in via Zn complex | Citrate [extracellular space] + H+ [extracellular space] + Zinc [extracellular space] => Citrate [cytosol] + H+ [cytosol] + Zinc [cytosol] | several | - | - | -
ZN2t4: Zinc transport out via antiport | Zinc [cytosol] + H+ [extracellular space] + Potassium [extracellular space] => H+ [cytosol] + Potassium [cytosol] + Zinc [extracellular space] | several | - | WP_007080857.1 | -